Organism: Bos taurus
EC: 2.3.1.85; 2.3.1.38; 2.3.1.39; 2.3.1.41; 1.1.1.100; 4.2.1.59; 1.3.1.39; 3.1.2.14

Function:
Fatty acid synthetase catalyzes the formation of long-chain fatty acids from acetyl-CoA, malonyl-CoA and NADPH. This multifunctional protein has 7 catalytic activities as an acyl carrier protein.

Reactions catalysed:
3-Hydroxybutyric acid => But-2-enoic acid
(R)-3-Hydroxyhexanoic acid => trans-Hex-2-enoic acid
(R)-3-Hydroxyoctanoic acid => trans-2-Octenoic acid
(R)-3-Hydroxydecanoic acid => trans-Dec-2-enoic acid
(R)-3-Hydroxydodecanoic acid => trans-Dodec-2-enoic acid
(R)-3-Hydroxy-tetradecanoic acid => trans-Tetra-dec-2-enoic acid
(R)-3-Hydroxy-hexadecanoic acid => Trans-Hexa-dec-2-enoic acid

Enzyme or complex: Fatty acid synthase. Dyhydrase Domain (Fatty acid synthase, FASN, UniProt Q71SP7)